Regulon: Sevir.7G118200 targets
Species: Setaria viridis
Database: PlantRegMap
Method: promoter scan with the factor's binding motif, no further support

Genes with the motif in their promoter (397):
Sevir.5G262100 Sevir.8G195200 Sevir.7G118000 Sevir.2G425500 Sevir.3G087100 Sevir.8G142200 Sevir.6G149000 Sevir.2G273900 Sevir.6G088200 Sevir.9G545000 Sevir.3G231200 Sevir.4G091300 Sevir.1G339200 Sevir.6G070700 Sevir.7G056200 Sevir.3G063600 Sevir.9G017800 Sevir.4G224900 Sevir.7G136300 Sevir.9G033500 Sevir.2G248000 Sevir.8G237700 Sevir.1G148900 Sevir.5G178100 Sevir.9G404300
Sevir.9G446300 Sevir.6G145400 Sevir.2G076000 Sevir.2G132800 Sevir.9G186700 Sevir.9G505500 Sevir.1G349500 Sevir.8G198700 Sevir.9G434300 Sevir.2G286400 Sevir.3G185300 Sevir.5G319700 Sevir.1G039800 Sevir.8G253400 Sevir.8G119100 Sevir.9G235200 Sevir.7G061600 Sevir.6G102800 Sevir.7G264600 Sevir.5G074400 Sevir.4G275700 Sevir.4G188800 Sevir.2G182600 Sevir.3G236300 Sevir.2G213500
Sevir.4G211200 Sevir.6G033100 Sevir.1G084400 Sevir.4G267400 Sevir.6G102900 Sevir.1G230400 Sevir.1G271600 Sevir.2G200000 Sevir.3G310100 Sevir.9G449600 Sevir.1G367800 Sevir.9G107900 Sevir.3G328800 Sevir.5G014000 Sevir.5G404100 Sevir.3G281700 Sevir.3G295900 Sevir.8G047600 Sevir.3G258000 Sevir.3G279700 Sevir.5G148800 Sevir.3G217100 Sevir.4G248900 Sevir.2G006700 Sevir.3G262600
Sevir.1G025200 Sevir.7G025700 Sevir.1G072500 Sevir.3G168500 Sevir.2G441000 Sevir.8G160600 Sevir.8G096200 Sevir.4G182300 Sevir.9G309500 Sevir.9G354100 Sevir.5G299700 Sevir.9G153900 Sevir.4G192400 Sevir.4G124700 Sevir.4G116100 Sevir.4G197400 Sevir.8G210200 Sevir.4G103300 Sevir.1G153500 Sevir.4G126700 Sevir.3G073900 Sevir.5G183900 Sevir.3G292700 Sevir.8G028100 Sevir.6G212800
Sevir.5G263100 Sevir.3G209100 Sevir.7G212100 Sevir.7G085900 Sevir.8G069200 Sevir.3G370000 Sevir.9G327500 Sevir.2G195500 Sevir.5G102800 Sevir.2G337700 Sevir.4G270000 Sevir.5G429300 Sevir.3G122500 Sevir.1G371100 Sevir.2G351400 Sevir.2G230300 Sevir.9G022800 Sevir.5G337800 Sevir.3G151500 Sevir.9G238900 Sevir.7G027800 Sevir.5G010200 Sevir.2G079100 Sevir.1G188900 Sevir.4G209500
Sevir.9G202000 Sevir.6G135700 Sevir.2G261100 Sevir.1G169700 Sevir.4G140600 Sevir.4G011700 Sevir.2G211700 Sevir.9G458800 Sevir.5G299500 Sevir.9G192500 Sevir.9G149500 Sevir.7G122700 Sevir.8G194900 Sevir.9G231100 Sevir.1G078700 Sevir.6G170300 Sevir.9G456700 Sevir.9G248500 Sevir.9G285600 Sevir.6G189400 Sevir.7G199600 Sevir.4G103600 Sevir.7G247200 Sevir.6G253600 Sevir.5G099700
Sevir.4G123600 Sevir.4G006200 Sevir.3G372600 Sevir.1G045800 Sevir.7G236500 Sevir.9G442200 Sevir.5G068500 Sevir.5G042900 Sevir.9G393100 Sevir.3G150700 Sevir.2G107100 Sevir.6G225300 Sevir.1G185100 Sevir.6G189200 Sevir.9G264000 Sevir.4G221900 Sevir.1G292800 Sevir.4G024700 Sevir.6G239700 Sevir.9G359500 Sevir.4G072300 Sevir.2G124400 Sevir.3G298800 Sevir.9G157100 Sevir.9G345500
Sevir.6G095800 Sevir.2G034300 Sevir.9G164300 Sevir.3G113300 Sevir.4G080900 Sevir.9G576200 Sevir.7G160500 Sevir.6G025800 Sevir.3G255100 Sevir.3G328200 Sevir.1G093700 Sevir.2G440900 Sevir.9G035900 Sevir.4G196600 Sevir.2G105500 Sevir.3G247100 Sevir.2G098300 Sevir.1G061300 Sevir.7G024000 Sevir.3G092700 Sevir.9G449700 Sevir.4G158800 Sevir.8G167600 Sevir.9G140300 Sevir.4G056600
Sevir.8G142100 Sevir.9G039500 Sevir.1G099900 Sevir.8G110900 Sevir.9G389500 Sevir.9G432400 Sevir.3G264600 Sevir.2G211800 Sevir.3G239300 Sevir.9G429600 Sevir.1G274000 Sevir.9G246000 Sevir.3G308800 Sevir.6G108300 Sevir.7G216900 Sevir.7G061700 Sevir.6G145100 Sevir.5G004800 Sevir.3G026300 Sevir.1G085900 Sevir.5G151500 Sevir.9G358300 Sevir.1G278000 Sevir.7G237500 Sevir.5G440200
Sevir.5G288100 Sevir.6G072200 Sevir.2G171700 Sevir.1G127600 Sevir.1G043900 Sevir.2G200200 Sevir.7G199500 Sevir.2G288700 Sevir.7G336400 Sevir.3G277400 Sevir.6G084900 Sevir.2G313900 Sevir.5G000800 Sevir.9G429200 Sevir.7G052400 Sevir.4G008400 Sevir.1G191700 Sevir.6G168500 Sevir.9G118500 Sevir.1G074900 Sevir.9G493600 Sevir.7G170900 Sevir.2G131900 Sevir.3G333100 Sevir.7G292800
Sevir.2G381700 Sevir.4G176400 Sevir.3G271600 Sevir.5G269100 Sevir.7G015200 Sevir.4G231000 Sevir.3G291700 Sevir.1G132100 Sevir.1G139900 Sevir.4G246600 Sevir.9G243900 Sevir.9G086300 Sevir.3G236200 Sevir.6G106200 Sevir.7G211400 Sevir.3G217800 Sevir.5G180100 Sevir.8G234200 Sevir.2G388800 Sevir.2G288600 Sevir.6G055500 Sevir.1G079300 Sevir.7G038300 Sevir.8G209800 Sevir.5G049900
Sevir.3G312500 Sevir.5G458100 Sevir.5G334100 Sevir.8G135000 Sevir.9G442100 Sevir.7G011200 Sevir.1G022500 Sevir.1G185300 Sevir.6G249900 Sevir.7G310300 Sevir.9G117600 Sevir.8G250800 Sevir.5G102700 Sevir.2G116000 Sevir.8G219400 Sevir.2G259600 Sevir.7G254700 Sevir.3G329300 Sevir.5G069900 Sevir.1G007800 Sevir.1G290800 Sevir.3G298700 Sevir.2G079300 Sevir.3G178100 Sevir.5G236300
Sevir.2G207100 Sevir.9G130600 Sevir.2G431700 Sevir.5G336200 Sevir.9G508300 Sevir.8G217500 Sevir.3G096400 Sevir.3G038000 Sevir.9G398800 Sevir.2G420100 Sevir.2G155600 Sevir.5G167300 Sevir.1G009000 Sevir.9G028800 Sevir.1G260100 Sevir.3G414200 Sevir.2G390600 Sevir.3G171600 Sevir.4G078200 Sevir.1G349700 Sevir.4G058000 Sevir.2G186000 Sevir.2G175200 Sevir.9G432500 Sevir.6G239800
Sevir.5G191500 Sevir.2G064400 Sevir.1G039500 Sevir.1G128200 Sevir.4G188600 Sevir.2G279400 Sevir.7G145900 Sevir.9G068300 Sevir.7G045300 Sevir.9G400600 Sevir.2G270500 Sevir.9G390500 Sevir.4G033300 Sevir.1G320900 Sevir.3G293800 Sevir.4G086000 Sevir.9G163100 Sevir.6G008000 Sevir.4G281300 Sevir.8G249000 Sevir.5G138000 Sevir.3G129200 Sevir.6G153500 Sevir.1G099800 Sevir.4G144400
Sevir.7G264700 Sevir.7G204000 Sevir.2G349400 Sevir.9G410500 Sevir.9G049300 Sevir.9G030000 Sevir.9G402900 Sevir.4G223300 Sevir.9G132100 Sevir.4G078700 Sevir.9G577300 Sevir.8G199000 Sevir.7G004800 Sevir.3G055000 Sevir.4G160800 Sevir.7G022300 Sevir.3G344300 Sevir.4G082900 Sevir.9G066800 Sevir.6G031400 Sevir.8G184900 Sevir.8G136200 Sevir.3G021200 Sevir.1G074800 Sevir.2G181100
Sevir.9G117200 Sevir.8G244900 Sevir.9G295500 Sevir.3G072600 Sevir.7G035900 Sevir.2G368300 Sevir.7G018000 Sevir.4G160900 Sevir.5G077500 Sevir.8G226200 Sevir.2G106400 Sevir.8G087500 Sevir.4G141600 Sevir.2G022900 Sevir.3G192600 Sevir.7G248300 Sevir.2G213100 Sevir.3G419600 Sevir.4G085100 Sevir.8G069800 Sevir.5G089600 Sevir.9G548700
